# amino acid metabolism > degradation > central amino acid metabolism

Organism: Chlamydomonas reinhardtii
Source: MapMan bin assignment (MapMan 3, JGI v5.5)

amino acid metabolism > degradation > central amino acid metabolism > aspartate (1):
CHLRE_12g528450v5

Identifier: 13.2.1
Parent bin: amino acid metabolism > degradation
Child terms with annotated genes: amino acid metabolism > degradation > central amino acid metabolism > aspartate (1)
